MapMan bin: Amino acid metabolism > amino acid degradation > branched-chain amino acids > isoleucine
Species: Glycine max
Database: MapMan bin assignment (MapMan store resource 533)
Identifier: 4.6.7.7
Parent bin: Amino acid metabolism > amino acid degradation > branched-chain amino acids
Child terms with annotated genes: Amino acid metabolism > amino acid degradation > branched-chain amino acids > isoleucine > 3-hydroxypropionate dehydrogenase (2)

Amino acid metabolism > amino acid degradation > branched-chain amino acids > isoleucine > 3-hydroxypropionate dehydrogenase (2):
LOC100798272, LOC100814043
